MapMan bin: RNA processing > pre-mRNA splicing
Species: Oryza alta
Database: MapMan bin assignment (PLAZA 5.0)
Identifier: 16.2
Parent bin: RNA processing
Child terms with annotated genes: RNA processing > pre-mRNA splicing > U2-type-intron-specific major spliceosome (117); RNA processing > pre-mRNA splicing > U1/U2/U4/U5-associated Sm accessory ribonucleoprotein complex (20); RNA processing > pre-mRNA splicing > U6-associated LSm accessory ribonucleoprotein complex (15); RNA processing > pre-mRNA splicing > U12-type-intron-specific minor spliceosome (17); RNA processing > pre-mRNA splicing > spliceosome-associated non-snRNP MOS4-associated complex (MAC) (49); RNA processing > pre-mRNA splicing > spliceosome-associated non-snRNP factor activities (61); RNA processing > pre-mRNA splicing > spliceosome assembly and disassembly (36); RNA processing > pre-mRNA splicing > intron-lariat-RNA degrading (3)

RNA processing > pre-mRNA splicing > U2-type-intron-specific major spliceosome (117):
GWHGAZTO001114, GWHGAZTO001443, GWHGAZTO001631, GWHGAZTO001652, GWHGAZTO002006, GWHGAZTO003166, GWHGAZTO003215, GWHGAZTO004299, GWHGAZTO006554, GWHGAZTO007301, GWHGAZTO007373, GWHGAZTO008840, GWHGAZTO009085, GWHGAZTO009108, GWHGAZTO009232, GWHGAZTO009320, GWHGAZTO009321, GWHGAZTO009790, GWHGAZTO012054, GWHGAZTO012060, GWHGAZTO012829, GWHGAZTO013144, GWHGAZTO016480, GWHGAZTO016541, GWHGAZTO016831,
GWHGAZTO017351, GWHGAZTO017414, GWHGAZTO017580, GWHGAZTO018343, GWHGAZTO018468, GWHGAZTO019427, GWHGAZTO021537, GWHGAZTO022734, GWHGAZTO022735, GWHGAZTO023020, GWHGAZTO023201, GWHGAZTO023227, GWHGAZTO023579, GWHGAZTO024065, GWHGAZTO026373, GWHGAZTO026815, GWHGAZTO027286, GWHGAZTO027567, GWHGAZTO028962, GWHGAZTO029208, GWHGAZTO029409, GWHGAZTO030833, GWHGAZTO031951, GWHGAZTO032817, GWHGAZTO032888,
GWHGAZTO037097, GWHGAZTO037994, GWHGAZTO039596, GWHGAZTO039887, GWHGAZTO040225, GWHGAZTO040780, GWHGAZTO042470, GWHGAZTO043666, GWHGAZTO045942, GWHGAZTO046374, GWHGAZTO048309, GWHGAZTO048512, GWHGAZTO048733, GWHGAZTO050296, GWHGAZTO051283, GWHGAZTO052072, GWHGAZTO053683, GWHGAZTO054316, GWHGAZTO055536, GWHGAZTO055591, GWHGAZTO056637, GWHGAZTO058876, GWHGAZTO059655, GWHGAZTO059709, GWHGAZTO061207,
GWHGAZTO061430, GWHGAZTO061443, GWHGAZTO061544, GWHGAZTO061638, GWHGAZTO061639, GWHGAZTO064078, GWHGAZTO064867, GWHGAZTO065133, GWHGAZTO068160, GWHGAZTO068297, GWHGAZTO068570, GWHGAZTO069071, GWHGAZTO069124, GWHGAZTO069274, GWHGAZTO069885, GWHGAZTO070033, GWHGAZTO071049, GWHGAZTO072209, GWHGAZTO072232, GWHGAZTO074236, GWHGAZTO076286, GWHGAZTO077166, GWHGAZTO077424, GWHGAZTO078659, GWHGAZTO078889,
GWHGAZTO080497, GWHGAZTO081854, GWHGAZTO081915, GWHGAZTO083353, GWHGAZTO085115, GWHGAZTO085960, GWHGAZTO086810, GWHGAZTO088322, GWHGAZTO088660, GWHGAZTO089686, GWHGAZTO091182, GWHGAZTO093305, GWHGAZTO094898, GWHGAZTO095078, GWHGAZTO096797, GWHGAZTO097726, GWHGAZTO098507

RNA processing > pre-mRNA splicing > U1/U2/U4/U5-associated Sm accessory ribonucleoprotein complex (20):
GWHGAZTO070856 GWHGAZTO067924 GWHGAZTO016798 GWHGAZTO030040 GWHGAZTO079715 GWHGAZTO068128 GWHGAZTO007111 GWHGAZTO046727 GWHGAZTO023016 GWHGAZTO016141 GWHGAZTO074687 GWHGAZTO064993 GWHGAZTO042198 GWHGAZTO089864 GWHGAZTO012973 GWHGAZTO093558 GWHGAZTO082954 GWHGAZTO092501 GWHGAZTO024575 GWHGAZTO001441

RNA processing > pre-mRNA splicing > U6-associated LSm accessory ribonucleoprotein complex (15):
GWHGAZTO006140 GWHGAZTO018623 GWHGAZTO029235 GWHGAZTO029773 GWHGAZTO034616 GWHGAZTO036505 GWHGAZTO040272 GWHGAZTO046756 GWHGAZTO046924 GWHGAZTO058451 GWHGAZTO078928 GWHGAZTO079460 GWHGAZTO083518 GWHGAZTO085400 GWHGAZTO093753

RNA processing > pre-mRNA splicing > U12-type-intron-specific minor spliceosome (17):
- GWHGAZTO016164
- GWHGAZTO019038
- GWHGAZTO023820
- GWHGAZTO029047
- GWHGAZTO031952
- GWHGAZTO040311
- GWHGAZTO040517
- GWHGAZTO045943
- GWHGAZTO052263
- GWHGAZTO052602
- GWHGAZTO053990
- GWHGAZTO054228
- GWHGAZTO067945
- GWHGAZTO073994
- GWHGAZTO078681
- GWHGAZTO098673
- GWHGAZTO099017

RNA processing > pre-mRNA splicing > spliceosome-associated non-snRNP MOS4-associated complex (MAC) (49):
GWHGAZTO001569 GWHGAZTO004447 GWHGAZTO006061 GWHGAZTO008128 GWHGAZTO008922 GWHGAZTO013701 GWHGAZTO016507 GWHGAZTO019387 GWHGAZTO020906 GWHGAZTO023143 GWHGAZTO023834 GWHGAZTO024355 GWHGAZTO024461 GWHGAZTO029038 GWHGAZTO033750 GWHGAZTO035102 GWHGAZTO037121 GWHGAZTO037722 GWHGAZTO039066 GWHGAZTO040210 GWHGAZTO043057 GWHGAZTO045325 GWHGAZTO046919 GWHGAZTO054330 GWHGAZTO058368
GWHGAZTO060322 GWHGAZTO061269 GWHGAZTO065632 GWHGAZTO068265 GWHGAZTO071013 GWHGAZTO072518 GWHGAZTO073407 GWHGAZTO074110 GWHGAZTO074479 GWHGAZTO074578 GWHGAZTO078671 GWHGAZTO079380 GWHGAZTO082776 GWHGAZTO082777 GWHGAZTO084026 GWHGAZTO085980 GWHGAZTO086388 GWHGAZTO086564 GWHGAZTO087777 GWHGAZTO089212 GWHGAZTO090674 GWHGAZTO092821 GWHGAZTO093757 GWHGAZTO098711

RNA processing > pre-mRNA splicing > spliceosome-associated non-snRNP factor activities (61):
- GWHGAZTO002340
- GWHGAZTO024274
- GWHGAZTO041180
- GWHGAZTO021192
- GWHGAZTO071100
- GWHGAZTO085815
- GWHGAZTO046562
- GWHGAZTO098781
- GWHGAZTO074339
- GWHGAZTO019463
- GWHGAZTO048653
- GWHGAZTO034408
- GWHGAZTO065591
- GWHGAZTO062620
- GWHGAZTO024282
- GWHGAZTO013666
- GWHGAZTO067274
- GWHGAZTO095252
- GWHGAZTO074418
- GWHGAZTO013212
- GWHGAZTO013656
- GWHGAZTO083325
- GWHGAZTO053323
- GWHGAZTO016099
- GWHGAZTO049644
- GWHGAZTO032488
- GWHGAZTO003885
- GWHGAZTO081539
- GWHGAZTO010424
- GWHGAZTO068077
- GWHGAZTO056225
- GWHGAZTO081163
- GWHGAZTO032880
- GWHGAZTO023454
- GWHGAZTO023982
- GWHGAZTO015555
- GWHGAZTO054764
- GWHGAZTO086126
- GWHGAZTO074149
- GWHGAZTO092704
- GWHGAZTO081910
- GWHGAZTO027840
- GWHGAZTO077711
- GWHGAZTO067886
- GWHGAZTO001877
- GWHGAZTO096221
- GWHGAZTO036718
- GWHGAZTO037275
- GWHGAZTO002382
- GWHGAZTO024168
- GWHGAZTO016344
- GWHGAZTO056224
- GWHGAZTO093019
- GWHGAZTO074429
- GWHGAZTO003884
- GWHGAZTO024283
- GWHGAZTO072799
- GWHGAZTO093434
- GWHGAZTO013655
- GWHGAZTO045185
- GWHGAZTO054788

RNA processing > pre-mRNA splicing > spliceosome assembly and disassembly (36):
GWHGAZTO001152, GWHGAZTO003323, GWHGAZTO011337, GWHGAZTO015851, GWHGAZTO015901, GWHGAZTO016178, GWHGAZTO022770, GWHGAZTO026255, GWHGAZTO026628, GWHGAZTO026629, GWHGAZTO027653, GWHGAZTO034625, GWHGAZTO036496, GWHGAZTO037303, GWHGAZTO044084, GWHGAZTO046806, GWHGAZTO047958, GWHGAZTO055696, GWHGAZTO063446, GWHGAZTO067719, GWHGAZTO067959, GWHGAZTO073898, GWHGAZTO076197, GWHGAZTO076524, GWHGAZTO076525,
GWHGAZTO076526, GWHGAZTO077512, GWHGAZTO080119, GWHGAZTO080123, GWHGAZTO083526, GWHGAZTO085392, GWHGAZTO086158, GWHGAZTO091598, GWHGAZTO093596, GWHGAZTO093641, GWHGAZTO094590

RNA processing > pre-mRNA splicing > intron-lariat-RNA degrading (3):
GWHGAZTO026450 GWHGAZTO026451 GWHGAZTO076359
